Isoleucine, leucine, valine biosynthesis in Acidiplasma sp.

Genome GCF_031201125.1 (Thermoplasmatota); 8 of 11 orthologous groups present.

- IlvA, Threonine deaminase (COG1171; EC 4.3.1.19): RE470_RS03960 (WP_048100858.1, 401 aa)
- IlvB, Acetolactate synthase large subunit (COG0028; EC 2.2.1.6): RE470_RS00535 (WP_052656696.1, 348 aa), RE470_RS00540 (WP_052656697.1, 177 aa), RE470_RS04375 (WP_048100787.1, 577 aa), RE470_RS08290 (WP_052656734.1, 241 aa), RE470_RS08300 (WP_048101437.1, 549 aa), RE470_RS08550 (WP_048101393.1, 576 aa)
- IlvC, Ketol-acid reductoisomerase (COG0059; EC 1.1.1.86): RE470_RS08540 (WP_197065851.1, 336 aa)
- IlvD, Dihydroxyacid dehydratase (COG0129; EC 4.2.1.9): RE470_RS08555 (WP_048101803.1, 552 aa)
- LeuA, Isopropylmalate synthase (COG0119; EC 2.3.3.13): RE470_RS00785 (WP_048101242.1, 344 aa), RE470_RS05680 (WP_231563438.1, 401 aa), RE470_RS05920 (WP_048102102.1, 373 aa)
- LeuC, 3-isopropylmalate dehydratase large subunit (COG0065; EC 4.2.1.33): RE470_RS05285 (WP_048101999.1, 416 aa), RE470_RS05685 (WP_048102064.1, 415 aa)
- LeuD, 3-isopropylmalate dehydratase small subunit (COG0066; EC 4.2.1.33): RE470_RS05290 (WP_048102178.1, 167 aa), RE470_RS05690 (WP_048102065.1, 160 aa)
- AspB, Alanine aminotransferase (COG0436; EC 2.6.1.2): RE470_RS00325 (WP_048101166.1, 315 aa), RE470_RS08085 (WP_287961291.1, 387 aa)
Not found in this genome: IlvH (COG0440), IlvE (COG0115), TyrB (COG1448)
